Phosphatidylcholine biosynthesis in Eutypa lata UCREL1

Class: Phospholipid metabolism. Proteins placed by automatic annotation (unreviewed entries).

Member: phosphatidyl-N-methylethanolamine N-methyltransferase (EC 2.1.1.71). Genes: UCREL1_1014 (M7T4W4)
  a 1,2-diacyl-sn-glycero-3-phospho-N-methylethanolamine + S-adenosyl-L-methionine = a 1,2-diacyl-sn-glycero-3-phospho-N,N-dimethylethanolamine + S-adenosyl-L-homocysteine + H(+) [RHEA:32735]
  a 1,2-diacyl-sn-glycero-3-phospho-N,N-dimethylethanolamine + S-adenosyl-L-methionine = a 1,2-diacyl-sn-glycero-3-phosphocholine + S-adenosyl-L-homocysteine + H(+) [RHEA:32739]
Other members. Genes: UCREL1_8817 (M7SDC8)
